GMP biosynthesis via salvage pathway in Lacticaseibacillus paracasei ATCC 334

Class: Purine metabolism. Proteins placed by automatic annotation (unreviewed entries).

Sub-pathway: GMP from guanine
Step 1 of 1: hypoxanthine phosphoribosyltransferase (EC 2.4.2.8). Genes: LSEI_2541 (Q034V8)
  IMP + diphosphate = hypoxanthine + 5-phospho-alpha-D-ribose 1-diphosphate [RHEA:17973]
  GMP + diphosphate = guanine + 5-phospho-alpha-D-ribose 1-diphosphate [RHEA:25424]
